LPS core biosynthesis in Novacetimonas maltaceti

Class: Bacterial outer membrane biogenesis. Proteins placed by automatic annotation (unreviewed entries).

Member: D-glycero-beta-D-manno-heptose-7-phosphate kinase (EC 2.7.1.167); D-glycero-beta-D-manno-heptose 1-phosphate adenylyltransferase (EC 2.7.7.70). Genes: hldE (KMAL_16460, A0A2S3W1F8)
  D-glycero-beta-D-manno-heptose 7-phosphate + ATP = D-glycero-beta-D-manno-heptose 1,7-bisphosphate + ADP + H(+) [RHEA:27473]
  D-glycero-beta-D-manno-heptose 1-phosphate + ATP + H(+) = ADP-D-glycero-beta-D-manno-heptose + diphosphate [RHEA:27465]
Member: lipid IVA 3-deoxy-D-manno-octulosonic acid transferase (EC 2.4.99.12). Genes: waaA (KMAL_18470, A0A2S3W1W1)
  lipid IVA (E. coli) + CMP-3-deoxy-beta-D-manno-octulosonate = alpha-Kdo-(2->6)-lipid IVA (E. coli) + CMP + H(+) [RHEA:28066]
